MapMan bin: Protein modification > phosphorylation > CMGC protein kinase superfamily > CDK protein kinase families > protein kinase (CDKB)
Species: Acer truncatum
Database: MapMan bin assignment (PLAZA 5.0)
Identifier: 18.4.3.1.2
Parent bin: Protein modification > phosphorylation > CMGC protein kinase superfamily > CDK protein kinase families

Genes assigned to this bin (2):
- Atru.chr8.39
- Atru.chr13.38
